Chlorocyclohexane and chlorobenzene degradation in unclassified Muribaculaceae (metagenomic species pangenome msp_0862)
Subsystem of Gut microbiome atlas model msp_0862, a genome-scale metabolic model of unclassified Muribaculaceae (metagenomic species pangenome msp_0862). It holds 4 reactions.
The model file names no subsystems; reactions are grouped by the subsystem or pathway that their identifiers have in BiGG, VMH, KEGG or MetaCyc, so a group may be only a fragment of its pathway.

1. 1,3,4,6-Tetrachloro-1,4-cyclohexadiene chlorohydrolase (rxn03670), EC 3.8.1.5
   H2O + 1,3,4,6-Tetrachloro-1,4-cyclohexadiene <-> H+ + Cl- + 2,4,5-Trichloro-2,5-cyclohexadiene-1-ol  (cytosol)

2. rxn03671, EC 3.8.1.5
   H2O + 2,4,5-Trichloro-2,5-cyclohexadiene-1-ol <-> H+ + Cl- + 2,5-Dichloro-2,5-cyclohexadiene-1,4-diol  (cytosol)

3. beta-hexachlorocyclohexane halidohydrolase (rxn07484), EC 3.8.1.5
   H2O + beta-BHC <-> H+ + Cl- + beta-2,3,4,5,6-Pentachlorocyclohexanol  (cytosol)

4. beta-2,3,4,5,6-Pentachlorocyclohexanol halidohydrolase (rxn07485), EC 3.8.1.5
   H2O + beta-2,3,4,5,6-Pentachlorocyclohexanol <-> H+ + Cl- + beta-2,3,5,6-Tetrachloro-1,4-cyclohexanediol  (cytosol)